Glycerol degradation via glycerol kinase pathway in Paenalicyclobacillus macrosporangiidus

Class: Polyol metabolism. Proteins placed by automatic annotation (unreviewed entries).

Sub-pathway: sn-glycerol 3-phosphate from glycerol
Step 1 of 1: glycerol kinase (EC 2.7.1.30). Genes: glpK (SAMN05421543_11177, A0A1I7JRM3)
  glycerol + ATP = sn-glycerol 3-phosphate + ADP + H(+) [RHEA:21644]

Sub-pathway: glycerone phosphate from sn-glycerol 3-phosphate (anaerobic route)
Step 1 of 1: glycerol-3-phosphate dehydrogenase (EC 1.1.5.3). Genes: SAMN05421543_11175 (A0A1I7JRJ8)
  a quinone + sn-glycerol 3-phosphate = dihydroxyacetone phosphate + a quinol [RHEA:18977]
